DTDP-L-rhamnose biosynthesis in Flavobacterium salmonis

Class: Carbohydrate biosynthesis. Proteins placed by automatic annotation (unreviewed entries).

Member: dTDP-4-dehydrorhamnose 3,5-epimerase (EC 5.1.3.13). Genes: FLAT13_04425 (A0A6V6ZA25)
  dTDP-4-dehydro-6-deoxy-alpha-D-glucose = dTDP-4-dehydro-beta-L-rhamnose [RHEA:16969]
Member: dTDP-4-dehydrorhamnose reductase (EC 1.1.1.133). Genes: FLAT13_04424 (A0A6V6ZAN9)
  dTDP-beta-L-rhamnose + NADP(+) = dTDP-4-dehydro-beta-L-rhamnose + NADPH + H(+) [RHEA:21796]
